A KEGG organism pathway
Organism: Prunus avium (sweet cherry) (Eukaryotes > Plants > Eudicots > Rose family)
Derived from the reference map by orthology, which does not show that the pathway is active here.

Reaction sequence 1 (genes listed for only part of it)
(1) UDP-N-acetyl-alpha-D-glucosamine => UDP-3-O-(3-hydroxytetradecanoyl)-N-acetylglucosamine. (3R)-3-Hydroxytetradecanoyl-[acyl-carrier protein] + UDP-N-acetyl-alpha-D-glucosamine <=> Acyl-carrier protein + UDP-3-O-(3-hydroxytetradecanoyl)-N-acetylglucosamine (R04567, EC 2.3.1.129). Catalysed by UDP-N-acetylglucosamine acyltransferase: LPXA (110751149).
(2) UDP-3-O-(3-hydroxytetradecanoyl)-N-acetylglucosamine => UDP-3-O-(3-hydroxytetradecanoyl)-D-glucosamine. UDP-3-O-(3-hydroxytetradecanoyl)-N-acetylglucosamine + H2O <=> UDP-3-O-(3-hydroxytetradecanoyl)-D-glucosamine + Acetate (R04587, EC 3.5.1.108). Catalysed by UDP-3-O-[3-hydroxymyristoyl] N-acetylglucosamine deacetylase: LPXC1 (110762701).
(3) UDP-3-O-(3-hydroxytetradecanoyl)-D-glucosamine => UDP-2,3-bis(3-hydroxytetradecanoyl)glucosamine. UDP-3-O-(3-hydroxytetradecanoyl)-D-glucosamine + (3R)-3-Hydroxytetradecanoyl-[acyl-carrier protein] <=> UDP-2,3-bis(3-hydroxytetradecanoyl)glucosamine + Acyl-carrier protein (R04550, EC 2.3.1.191). Catalysed by UDP-3-O-[3-hydroxymyristoyl] glucosamine N-acyltransferase: 110763102.
(4) UDP-2,3-bis(3-hydroxytetradecanoyl)glucosamine => Lipid X. Reaction R04549. No gene is listed for this step.
(5) UDP-2,3-bis(3-hydroxytetradecanoyl)glucosamine + Lipid X => Lipid A disaccharide. UDP-2,3-bis(3-hydroxytetradecanoyl)glucosamine + Lipid X <=> UDP + Lipid A disaccharide (R04606, EC 2.4.1.182). Catalysed by lipid-A-disaccharide synthase: LPXB (110745338).
(6) Lipid A disaccharide => 2,3,2'3'-Tetrakis(3-hydroxytetradecanoyl)-D-glucosaminyl-1,6-beta-D-glucosamine 1,4'-bisphosphate. ATP + Lipid A disaccharide <=> ADP + 2,3,2'3'-Tetrakis(3-hydroxytetradecanoyl)-D-glucosaminyl-1,6-beta-D-glucosamine 1,4'-bisphosphate (R04657, EC 2.7.1.130). Catalysed by tetraacyldisaccharide 4'-kinase: LPXK (110762235).
(7) 2,3,2'3'-Tetrakis(3-hydroxytetradecanoyl)-D-glucosaminyl-1,6-beta-D-glucosamine 1,4'-bisphosphate => 3-Deoxy-D-manno-octulosonyl-lipid IV(A). 2,3,2'3'-Tetrakis(3-hydroxytetradecanoyl)-D-glucosaminyl-1,6-beta-D-glucosamine 1,4'-bisphosphate + CMP-3-deoxy-D-manno-octulosonate <=> 3-Deoxy-D-manno-octulosonyl-lipid IV(A) + CMP (R04658, EC 2.4.99.12). Catalysed by 3-deoxy-D-manno-octulosonic-acid transferase: KDTA (110754215).
(8) 3-Deoxy-D-manno-octulosonyl-lipid IV(A) => KDO2-lipid IVA. 3-Deoxy-D-manno-octulosonyl-lipid IV(A) + CMP-3-deoxy-D-manno-octulosonate <=> KDO2-lipid IVA + CMP (R05074, EC 2.4.99.13). Catalysed by 3-deoxy-D-manno-octulosonic-acid transferase: KDTA.
(9) KDO2-lipid IVA => Lauroyl-KDO2-lipid IV(A). Reaction R05146. No gene is listed for this step.
(10) Lauroyl-KDO2-lipid IV(A) => KDO2-lipid A. Reaction R05075. No gene is listed for this step.

Further reactions
* 3-Deoxy-D-manno-octulosonyl-lipid IV(A) + CMP-3-deoxy-D-manno-octulosonate <=> Di[3-deoxy-D-manno-octulosonyl]-lipid IV(A) + CMP (R06285, EC 2.4.99.13). Catalysed by 3-deoxy-D-manno-octulosonic-acid transferase: KDTA.

The pathway described above: Lipopolysaccharide biosynthesis - Prunus avium (sweet cherry)
KEGG pathway pavi00540
Class: Metabolism > Glycan biosynthesis and metabolism
